Organism: Lactuca sativa
Source: LettuceCyc enzyme list, placed on PMN pathways by enzyme name (computationally predicted pathway/genome database)

Reaction steps:
1. 3-phospho-D-glycerate + ATP <=> 3-phospho-D-glyceroyl phosphate + ADP (EC 2.7.2.3)
   enzyme: phosphoglycerate kinase, encoded by LSAT_1_V5_GN_2_16440, LSAT_1_V5_GN_2_106801, LSAT_1_V5_GN_7_110701, LSAT_1_V5_GN_7_69401, LSAT_1_V5_GN_4_42841
2. H+ + 3-phospho-D-glyceroyl phosphate + NADH <=> D-glyceraldehyde 3-phosphate + phosphate + NAD+ (EC 1.2.1.12)
   enzyme: glyceraldehyde-3-phosphate dehydrogenase, encoded by LSAT_1_V5_GN_4_64540, LSAT_1_V5_GN_4_185661, LSAT_1_V5_GN_0_33020, LSAT_1_V5_GN_0_11900, LSAT_1_V5_GN_7_110780, LSAT_1_V5_GN_3_29461, LSAT_1_V5_GN_3_29480, LSAT_1_V5_GN_0_40540, LSAT_1_V5_GN_8_151760, LSAT_1_V5_GN_4_77861
3. glycerone phosphate + D-glyceraldehyde 3-phosphate <=> β-D-fructofuranose 1,6-bisphosphate (EC 4.1.2.13)
   enzyme: fructose-bisphosphate aldolase, encoded by LSAT_1_V5_GN_2_78480, LSAT_1_V5_GN_2_21280, LSAT_1_V5_GN_4_15680, LSAT_1_V5_GN_7_116520, LSAT_1_V5_GN_6_70881, LSAT_1_V5_GN_1_50200, LSAT_1_V5_GN_8_41941
4. β-D-fructofuranose 1,6-bisphosphate + H2O => β-D-fructofuranose 6-phosphate + phosphate (EC 3.1.3.11; location: periplasm (sensu Gram-negative Bacteria), cytosol)
   enzyme: fructose-1,6-bisphosphatase, encoded by LSAT_1_V5_GN_2_56941, LSAT_1_V5_GN_5_39280, LSAT_1_V5_GN_7_61620, LSAT_1_V5_GN_7_42140, LSAT_1_V5_GN_6_99680, LSAT_1_V5_GN_9_115760, LSAT_1_V5_GN_8_80661
5. β-D-fructofuranose 6-phosphate <=> α-D-glucose 6-phosphate (EC 5.3.1.9)
   enzyme: glucose-6-phosphate isomerase, encoded by LSAT_1_V5_GN_4_93160, LSAT_1_V5_GN_9_74041, LSAT_1_V5_GN_4_119160, LSAT_1_V5_GN_2_125261
6. D-glucopyranose 6-phosphate <=> α-D-glucopyranose 1-phosphate (EC 5.4.2.2)
   enzyme: phosphoglucomutase, encoded by LSAT_1_V5_GN_7_52361, LSAT_1_V5_GN_4_13360, LSAT_1_V5_GN_3_55461, LSAT_1_V5_GN_9_52960, LSAT_1_V5_GN_2_112341
7. α-D-glucopyranose 1-phosphate + UTP + H+ <=> UDP-α-D-glucose + diphosphate (EC 2.7.7.64, 2.7.7.9)
   no enzyme is linked to this step in the database
8. UDP-α-D-glucose + β-D-fructofuranose 6-phosphate => sucrose 6F-phosphate + UDP + H+ (EC 2.4.1.14)
   enzyme: sucrose phosphate synthase, encoded by LSAT_1_V5_GN_2_105821, LSAT_1_V5_GN_2_46361, LSAT_1_V5_GN_5_93700, LSAT_1_V5_GN_5_118800, LSAT_1_V5_GN_7_43720, LSAT_1_V5_GN_6_20261, LSAT_1_V5_GN_6_109560
   follows step 4
9. sucrose 6F-phosphate + H2O => sucrose + phosphate (EC 3.1.3.24)
   enzyme: sucrose phosphate phosphatase, encoded by LSAT_1_V5_GN_2_102060, LSAT_1_V5_GN_0_20520, LSAT_1_V5_GN_1_56881

Genes (48): LSAT_1_V5_GN_2_16440, LSAT_1_V5_GN_2_106801, LSAT_1_V5_GN_7_110701, LSAT_1_V5_GN_7_69401, LSAT_1_V5_GN_4_42841, LSAT_1_V5_GN_4_64540, LSAT_1_V5_GN_4_185661, LSAT_1_V5_GN_0_33020, LSAT_1_V5_GN_0_11900, LSAT_1_V5_GN_7_110780, LSAT_1_V5_GN_3_29461, LSAT_1_V5_GN_3_29480, LSAT_1_V5_GN_0_40540, LSAT_1_V5_GN_8_151760, LSAT_1_V5_GN_4_77861, LSAT_1_V5_GN_2_78480, LSAT_1_V5_GN_2_21280, LSAT_1_V5_GN_4_15680, LSAT_1_V5_GN_7_116520, LSAT_1_V5_GN_6_70881, LSAT_1_V5_GN_1_50200, LSAT_1_V5_GN_8_41941, LSAT_1_V5_GN_2_56941, LSAT_1_V5_GN_5_39280, LSAT_1_V5_GN_7_61620, LSAT_1_V5_GN_7_42140, LSAT_1_V5_GN_6_99680, LSAT_1_V5_GN_9_115760, LSAT_1_V5_GN_8_80661, LSAT_1_V5_GN_4_93160, LSAT_1_V5_GN_9_74041, LSAT_1_V5_GN_4_119160, LSAT_1_V5_GN_2_125261, LSAT_1_V5_GN_7_52361, LSAT_1_V5_GN_4_13360, LSAT_1_V5_GN_3_55461, LSAT_1_V5_GN_9_52960, LSAT_1_V5_GN_2_112341, LSAT_1_V5_GN_2_105821, LSAT_1_V5_GN_2_46361, LSAT_1_V5_GN_5_93700, LSAT_1_V5_GN_5_118800, LSAT_1_V5_GN_7_43720, LSAT_1_V5_GN_6_20261, LSAT_1_V5_GN_6_109560, LSAT_1_V5_GN_2_102060, LSAT_1_V5_GN_0_20520, LSAT_1_V5_GN_1_56881

This is the pathway sucrose biosynthesis I (from photosynthesis)

Identifier: SUCSYN-PWY
Synonyms: sucrose biosynthesis I (from Calvin cycle intermediates); sucrose biosynthesis I
Pathway class: Sucrose Biosynthesis
Sub-pathways: UDP-α-D-glucose biosynthesis I
Linked pathways: glycerone phosphate -> Calvin-Benson-Bassham cycle; 3-phospho-D-glycerate -> Calvin-Benson-Bassham cycle
Expected taxonomic range: Cyanobacteriota; Viridiplantae
Evidence in the reference record: experimental
References: PMID 21253566, 15012202

Summary (from the reference record of this pathway):
Triose phosphate, the product of photosynthetic carbon fixation, is transported from the chloroplast into the cytoplasm. In the cytoplasm, it is transformed to hexose phosphate by enzymes of the gluconeogenesis pathway. These hexoses are used in sucrose biosynthesis in the cytoplasm. Sucrose is thus the principal product of carbon fixation during photosynthesis. It is the form in which most fixed organic carbon is translocated from photosynthetic tissue to non-photosynthetic organs. Sucrose provides substrates for storage glycosides such as starch and fructans. Storage glycosides including sucrose are mobilized and utilized during seed germination and plant growth. The last step of sucrose biosynthesis involves the enzymatic reaction of either sucrose-6-phosphate phosphorylase, or sucrose synthase. The latter one was speculated not to be the case in vivo. Under most physiological conditions, sucrose synthase is usually assigned a role in sucrose cleavage rather than its synthesis.
